# Chromatin organisation > post-translational histone modification > histone lysine methylation > histone methylation reader activities > histone H3K9 methylation reader (AGDP1)

Organism: Quercus lobata
Source: MapMan bin assignment (PLAZA 5.0)

Genes assigned to this bin (6):
LOC115959206 LOC115980044 LOC115980439 LOC115981947 LOC115982258 QL06p013123

Identifier: 12.3.3.9.1
Parent bin: Chromatin organisation > post-translational histone modification > histone lysine methylation > histone methylation reader activities
